Entner-Doudoroff pathway in Massilia arenae

Class: Carbohydrate metabolism. Proteins placed by automatic annotation (unreviewed entries).

Member: phosphogluconate dehydratase (EC 4.2.1.12). Genes: edd (FVD38_08690, A0A5C7FVF7)
  6-phospho-D-gluconate = 2-dehydro-3-deoxy-6-phospho-D-gluconate + H2O [RHEA:17277]
